Fatty acids biosynthesis in Peteryoungia desertarenae ADMK78

Genome GCF_005860795.2 (Alphaproteobacteria); 15 of 15 orthologous groups present.

- AccA, Acetyl-CoA carboxylase alpha subunit (COG0825; EC 6.4.1.2): FE840_RS03040 (WP_138287302.1, 317 aa)
  hydrogencarbonate + acetyl-CoA + ATP = malonyl-CoA + ADP + phosphate + H(+)
- AccB, Biotin carboxyl carrier protein (COG0511): FE840_RS11790 (WP_138289665.1, 159 aa), FE840_RS13100 (WP_138288692.1, 457 aa)
- AccC, Biotin carboxylase (COG0439; EC 6.3.4.14): FE840_RS11785 (WP_138289667.1, 449 aa)
  N(6)-biotinyl-L-lysyl-[protein] + hydrogencarbonate + ATP = N(6)-carboxybiotinyl-L-lysyl-[protein] + ADP + phosphate + H(+)
- AccD, Acetyl-CoA carboxylase beta subunit (COG0777; EC 6.4.1.2): FE840_RS04555 (WP_138286839.1, 296 aa)
  hydrogencarbonate + acetyl-CoA + ATP = malonyl-CoA + ADP + phosphate + H(+)
- FabD, Malonyl CoA-acyl carrier protein transacylase (COG0331; EC 2.3.1.39): FE840_RS10850 (WP_138288042.1, 314 aa)
  holo-[ACP] + malonyl-CoA = malonyl-[ACP] + CoA
- FabH, 3-oxoacyl-[acyl-carrier-protein] synthase III (COG0332; EC 2.3.1.41;EC 2.3.1.180): FE840_RS11215 (WP_138289087.1, 323 aa)
  a fatty acyl-[ACP] + malonyl-[ACP] + H(+) = a 3-oxoacyl-[ACP] + holo-[ACP] + CO2; malonyl-[ACP] + acetyl-CoA + H(+) = 3-oxobutanoyl-[ACP] + CO2 + CoA
- FabG, 3-oxoacyl-[acyl-carrier-protein] reductase (COG1028; EC 1.1.1.100): FE840_RS00930 (WP_138288917.1, 259 aa), FE840_RS01035 (WP_138288854.1, 698 aa), FE840_RS01185 (WP_138288826.1, 257 aa), FE840_RS01705 (WP_138288451.1, 244 aa), FE840_RS02245 (WP_138288547.1, 266 aa), FE840_RS03475 (WP_138287166.1, 287 aa), FE840_RS03570 (WP_138287139.1, 241 aa), FE840_RS03690 (WP_138287098.1, 285 aa), FE840_RS07500 (WP_138285466.1, 234 aa), FE840_RS07745 (WP_138285424.1, 262 aa), FE840_RS07785 (WP_138285416.1, 261 aa), FE840_RS10325 (WP_138288177.1, 261 aa), FE840_RS10405 (WP_138288163.1, 259 aa), FE840_RS10780 (WP_138288055.1, 252 aa), FE840_RS10855 (WP_138288041.1, 245 aa), FE840_RS10990 (WP_138289125.1, 255 aa), FE840_RS13915 (WP_138286096.1, 247 aa), FE840_RS13925 (WP_138286098.1, 246 aa), FE840_RS14550 (WP_138286215.1, 254 aa), FE840_RS17185 (WP_138287843.1, 258 aa), FE840_RS18090 (WP_138287449.1, 251 aa), FE840_RS19070 (WP_138289224.1, 258 aa), FE840_RS19375 (WP_138289787.1, 265 aa), FE840_RS19765 (WP_138289155.1, 252 aa), FE840_RS20150 (WP_138287654.1, 252 aa), FE840_RS20205 (WP_138287643.1, 255 aa), FE840_RS20580 (WP_138287572.1, 258 aa)
  a (3R)-hydroxyacyl-[ACP] + NADP(+) = a 3-oxoacyl-[ACP] + NADPH + H(+)
- FabA, 3-hydroxymyristoyl/3-hydroxydecanoyl-[acyl carrier protein] dehydratase (COG0764; EC 4.2.1.59): FE840_RS05235 (WP_138285871.1, 171 aa), FE840_RS12865 (WP_138288738.1, 155 aa), FE840_RS14220 (WP_138286153.1, 159 aa)
  a (3R)-hydroxyacyl-[ACP] = a (2E)-enoyl-[ACP] + H2O
- FabI, Enoyl-[acyl-carrier-protein] reductase (COG0623; EC 1.3.1.9): FE840_RS05245 (WP_138285869.1, 269 aa), FE840_RS08845 (WP_138285229.1, 272 aa)
  a 2,3-saturated acyl-[ACP] + NAD(+) = a (2E)-enoyl-[ACP] + NADH + H(+)
- FabB, 3-oxoacyl-[acyl-carrier-protein] synthase (COG0304; EC 2.3.1.41): FE840_RS05240 (WP_138285870.1, 407 aa), FE840_RS10865 (WP_138288040.1, 418 aa), FE840_RS14210 (WP_138286151.1, 429 aa), FE840_RS14215 (WP_138286152.1, 401 aa)
  a fatty acyl-[ACP] + malonyl-[ACP] + H(+) = a 3-oxoacyl-[ACP] + holo-[ACP] + CO2
- PaaJ, Acetyl-CoA acetyltransferase (COG0183; EC 2.3.1.9): FE840_RS02105 (WP_138288524.1, 401 aa), FE840_RS03575 (WP_138287137.1, 393 aa), FE840_RS06980 (WP_138285560.1, 402 aa), FE840_RS20215 (WP_138287642.1, 394 aa), FE840_RS20315 (WP_138287622.1, 400 aa)
  2 acetyl-CoA = acetoacetyl-CoA + CoA
- FadB, 3-hydroxyacyl-CoA dehydrogenase (COG1250; EC 1.1.1.35): FE840_RS02830 (WP_138287342.1, 293 aa), FE840_RS06985 (WP_138285559.1, 737 aa)
  a (3S)-3-hydroxyacyl-CoA + NAD(+) = a 3-oxoacyl-CoA + NADH + H(+)
- CaiD, Enoyl-CoA hydratase/carnithine racemase (COG1024; EC 4.2.1.17;EC 4.2.1.149): FE840_RS01840 (WP_138288474.1, 357 aa), FE840_RS06275 (WP_138285690.1, 257 aa), FE840_RS06985 (WP_138285559.1, 737 aa), FE840_RS08645 (WP_138285265.1, 252 aa), FE840_RS11325 (WP_138289106.1, 276 aa), FE840_RS12755 (WP_138288758.1, 267 aa), FE840_RS19800 (WP_138289148.1, 255 aa), FE840_RS20140 (WP_138287656.1, 263 aa), FE840_RS20180 (WP_138287648.1, 265 aa)
  (1) a 4-saturated-(3S)-3-hydroxyacyl-CoA = a (3E)-enoyl-CoA + H2O. (2) a (3S)-3-hydroxyacyl-CoA = a (2E)-enoyl-CoA + H2O; (R)-carnitinyl-CoA = crotonobetainyl-CoA + H2O
- CaiA, Acyl-CoA dehydrogenase (COG1960; EC 1.3.99.-): FE840_RS00605 (WP_138287996.1, 573 aa), FE840_RS00785 (WP_138288898.1, 393 aa), FE840_RS00950 (WP_138288868.1, 395 aa), FE840_RS06975 (WP_138285561.1, 597 aa), FE840_RS08640 (WP_138285266.1, 592 aa), FE840_RS11660 (WP_138289441.1, 550 aa), FE840_RS20200 (WP_138287644.1, 387 aa), FE840_RS20210 (WP_138287717.1, 380 aa), FE840_RS20310 (WP_138287623.1, 375 aa)
- AcpP, Acyl carrier protein (COG0236): FE840_RS00780 (WP_138288899.1, 83 aa), FE840_RS10860 (WP_027675866.1, 78 aa)
